Organism: Campylobacter rectus RM3267. Proteins placed by automatic annotation (unreviewed entries).

Member: lipid IVA 3-deoxy-D-manno-octulosonic acid transferase (EC 2.4.99.12). Genes: kdtA (CAMRE0001_2765, B9D0W4)
  lipid IVA (E. coli) + CMP-3-deoxy-beta-D-manno-octulosonate = alpha-Kdo-(2->6)-lipid IVA (E. coli) + CMP + H(+) [RHEA:28066]

Pathway: LPS core biosynthesis (bacterial outer membrane biogenesis) in Campylobacter rectus RM3267.
